# Selenocompound metabolism - Mycolicibacterium helvum
KEGG pathway mhev00450
Organism: Mycolicibacterium helvum (Prokaryotes > Bacteria > Actinomycetota > Mycolicibacterium)
Projected from a reference pathway through KEGG orthologs, so not all of it need apply to this organism.
Class: Metabolism > Metabolism of other amino acids

[Reactions]
* L-Selenocysteine => L-Alanine + Hydrogen selenide. L-Selenocysteine + Reduced acceptor <=> Hydrogen selenide + L-Alanine + Acceptor (R03599, EC 4.4.1.16). Catalysed by cysteine desulfurase / selenocysteine lyase: MHEL_00520, csd (MHEL_48760).
* Selenate => Adenylyl selenate. ATP + Selenate <=> Diphosphate + Adenylyl selenate (R04929, EC 2.7.7.4). Catalysed by bifunctional enzyme CysN/CysC: cysNC (MHEL_07330), MHEL_17670; sulfate adenylyltransferase subunit 2: cysD (MHEL_07340), MHEL_17660.
* Se-Methyl-L-selenocysteine => Methaneselenol. Se-Methyl-L-selenocysteine + H2O <=> Pyruvate + Ammonia + Methaneselenol (R09366, EC 4.4.1.1). Catalysed by cystathionine gamma-lyase: MHEL_42710.
* L-Selenocysteine => L-Selenocystathionine. O-Phosphorylhomoserine + L-Selenocysteine <=> L-Selenocystathionine + Orthophosphate (R04944, EC 2.5.1.48). Catalysed by cystathionine gamma-synthase: MHEL_10400.
* Selenohomocysteine => L-Selenomethionine. Selenohomocysteine + 5-Methyltetrahydropteroyltri-L-glutamate <=> L-Selenomethionine + Tetrahydropteroyltri-L-glutamate (R09365, EC 2.1.1.13, 2.1.1.14). Catalysed by 5-methyltetrahydrofolate--homocysteine methyltransferase: metH (MHEL_57750); 5-methyltetrahydropteroyltriglutamate--homocysteine methyltransferase: metE (MHEL_38490).
* L-Selenomethionine => Methaneselenol. L-Selenomethionine + H2O <=> Methaneselenol + Ammonia + 2-Oxobutanoate (R04770, EC 4.4.1.1). Catalysed by cystathionine gamma-lyase: MHEL_42710.
* L-Selenomethionine => Selenomethionyl-tRNA(Met). ATP + L-Selenomethionine + tRNA(Met) <=> AMP + Diphosphate + Selenomethionyl-tRNA(Met) (R04773, EC 6.1.1.10). Catalysed by methionyl-tRNA synthetase: metG (MHEL_33260).
* L-Selenocysteine => L-Selenocystathionine. O-Succinyl-L-homoserine + L-Selenocysteine <=> L-Selenocystathionine + Succinate (R04946, EC 2.5.1.48). Catalysed by cystathionine gamma-synthase: MHEL_10400.
* Selenite => Hydrogen selenide. Hydrogen selenide + 3 NADP+ + 3 H2O <=> Selenite + 3 NADPH + 5 H+ (R03596, EC 1.8.1.9). Catalysed by thioredoxin reductase (NADPH): trxB (MHEL_22160), MHEL_33730, trx_2 (MHEL_48820), MHEL_54670.
* Methylselenic acid => Methaneselenol. 2 NADPH + 2 H+ + Methylselenic acid <=> 2 NADP+ + 2 H2O + Methaneselenol (R09372, EC 1.8.1.9). Catalysed by thioredoxin reductase (NADPH): trxB, MHEL_33730, trx_2, MHEL_54670.

[Compounds on the reference map, across all species]
Protein; L-Alanine; Hydrogen selenide; Dimethyl selenide; Selenophosphoric acid; L-Selenomethionine; Selenomethionyl-tRNA(Met); Selenite; Adenylyl selenate; L-Selenocysteine; Se-Methyl-L-selenocysteine; Se-Methylselenomethionine; gamma-Glutamyl-Se-methylselenocysteine; Selenate; Selenohomocysteine; L-Selenocystathionine; Methaneselenol; L-Seryl-tRNA(Sec); L-Selenocysteinyl-tRNA(Sec); O-Phosphoseryl-tRNA(Sec); Selenodiglutathione; Glutathioselenol; Trimethylselenonium; 1-Methylseleno-N-acetyl-D-galactosamine; Methylselenic acid; Methylselenopyruvate; Methylselenocysteine Se-oxide
